pleomorphic xanthoastrocytoma
Mus musculus, Rat Genome Database disease ontology annotations

A low grade glioma that is characterized by pleomorphic and lipidized cells expressing GFAP often surrounded by a reticulin network and eosinophilic granular bodies.

Identifier: DOID:4852
Synonyms: Pleomorphic Xantho-astrocytoma; PXA
Parent terms: is a low grade glioma
Evidence codes: ISO sequence orthology

Genes annotated directly (7):
- Setd2 (SET domain containing 2): ISO from ClinVar PMID:23417712
- Tsc1 (TSC complex subunit 1): ISO PMID:16909113
- Braf (B-Raf proto-oncogene, serine/threonine kinase): onset, ISO PMID:25346165
- Tert (telomerase reverse transcriptase): ISO from ClinVar PMID:23348503
- Bcorl1 (BCL6 co-repressor-like 1): ISO from ClinVar PMID:17379597
- Trp53 (transformation related protein 53): ISO from ClinVar PMID:10432928
- Irf4 (interferon regulatory factor 4): ISO from ClinVar PMID:26819451
